Anther and pollen development

Organism: Avena sativa
Source: Plant Reactome R-ASA-8986768; GO: anther development (GO:0048653)

Inferred computationally, by protein orthology, from the curated rice pathway; names of forms and residue numbers follow that pathway's proteins.

Parent pathway: Reproductive structure development

Steps (the source gives no order):

Reaction 1: Localization of DEX1
Outputs: Homologues of DEX1
Compartment: endoplasmic reticulum membrane
Where:
  Homologues of DEX1 = any of AVESA.00001b.r3.4Ag0001982, AVESA.00001b.r3.4Dg0002336, AVESA.00001b.r3.7Cg0000283

Reaction 2: Localization of DPW
Outputs: AVESA.00001b.r3.5Cg0003428
Compartment: plastid

Genes (4): AVESA.00001b.r3.4Ag0001982, AVESA.00001b.r3.4Dg0002336, AVESA.00001b.r3.5Cg0003428, AVESA.00001b.r3.7Cg0000283